# Thiamine metabolism - Nonomuraea gerenzanensis
KEGG pathway ngn00730
Organism: Nonomuraea gerenzanensis (Prokaryotes > Bacteria > Actinomycetota > Nonomuraea)
Projected from a reference pathway through KEGG orthologs, so not all of it need apply to this organism.
Only part of this genome's gene assignments is listed here.
Class: Metabolism > Metabolism of cofactors and vitamins

Thiamine biosynthesis, archaea, AIR (+ NAD+) => TMP/TPP (module M00896, partly present):
Step 1: Glycine + NAD+ => ADP-5-ethyl-4-methylthiazole-2-carboxylate. Reaction R12026.
Step 2: ADP-5-ethyl-4-methylthiazole-2-carboxylate => 2-(2-Carboxy-4-methylthiazol-5-yl)ethyl phosphate. Reaction R10711.
Step 3: New starting compound: Aminoimidazole ribotide => 4-Amino-2-methyl-5-(phosphooxymethyl)pyrimidine. Aminoimidazole ribotide + S-Adenosyl-L-methionine <=> 4-Amino-2-methyl-5-(phosphooxymethyl)pyrimidine + 5'-Deoxyadenosine + L-Methionine + Formate + CO (R03472, EC 4.1.99.17). Catalysed by phosphomethylpyrimidine synthase: thiC (LCN96_08010).
Step 4: 4-Amino-2-methyl-5-(phosphooxymethyl)pyrimidine => 4-Amino-5-hydroxymethyl-2-methylpyrimidine diphosphate. ATP + 4-Amino-2-methyl-5-(phosphooxymethyl)pyrimidine <=> ADP + 4-Amino-5-hydroxymethyl-2-methylpyrimidine diphosphate (R04509, EC 2.7.4.7). Catalysed by hydroxymethylpyrimidine/phosphomethylpyrimidine kinase: thiD (LCN96_03620).
Step 5: 4-Amino-5-hydroxymethyl-2-methylpyrimidine diphosphate + 2-(2-Carboxy-4-methylthiazol-5-yl)ethyl phosphate => Thiamin monophosphate. 4-Amino-5-hydroxymethyl-2-methylpyrimidine diphosphate + 2-(2-Carboxy-4-methylthiazol-5-yl)ethyl phosphate <=> Thiamin monophosphate + Diphosphate + CO2 (R10712, EC 2.5.1.3). Catalysed by thiamine-phosphate pyrophosphorylase: thiE (LCN96_18005).
Step 6: Thiamin monophosphate => Thiamin diphosphate. Reaction R00617.

Thiamine salvage pathway, HMP/HET => TMP (module M00899, partly present):
Step 1: 5-(2-Hydroxyethyl)-4-methylthiazole => 4-Methyl-5-(2-phosphooxyethyl)thiazole. Reaction R04448.
Step 2: New starting compound: 4-Amino-5-hydroxymethyl-2-methylpyrimidine => 4-Amino-2-methyl-5-(phosphooxymethyl)pyrimidine. ATP + 4-Amino-5-hydroxymethyl-2-methylpyrimidine <=> ADP + 4-Amino-2-methyl-5-(phosphooxymethyl)pyrimidine (R03471, EC 2.7.1.49). Catalysed by hydroxymethylpyrimidine/phosphomethylpyrimidine kinase: thiD.
Step 3: 4-Amino-2-methyl-5-(phosphooxymethyl)pyrimidine => 4-Amino-5-hydroxymethyl-2-methylpyrimidine diphosphate. Reaction R04509 (thiD), as in step 4 of module M00896.
Step 4: 4-Amino-5-hydroxymethyl-2-methylpyrimidine diphosphate + 4-Methyl-5-(2-phosphooxyethyl)thiazole => Thiamin monophosphate. 4-Amino-5-hydroxymethyl-2-methylpyrimidine diphosphate + 4-Methyl-5-(2-phosphooxyethyl)thiazole <=> Diphosphate + Thiamin monophosphate (R03223, EC 2.5.1.3). Catalysed by thiamine-phosphate pyrophosphorylase: thiE.

Further reactions:
Adenylyl-[sulfur-carrier protein] => Thiocarboxy-[sulfur-carrier protein]. [Enzyme]-S-sulfanylcysteine + Adenylyl-[sulfur-carrier protein] + Reduced acceptor <=> AMP + Thiocarboxy-[sulfur-carrier protein] + [Enzyme]-cysteine + Acceptor (R07461, EC 2.8.1.4). Catalysed by tRNA uracil 4-sulfurtransferase: thiI (LCN96_17870).
Thiamin monophosphate => Thiamine. Thiamin monophosphate + H2O <=> Thiamine + Orthophosphate (R02135, EC 3.1.3.100). Catalysed by ribosome biogenesis GTPase / thiamine phosphate phosphatase: rsgA (LCN96_33330), rsgA (LCN96_40915).
Thiamin diphosphate => Thiamin monophosphate. Thiamin diphosphate + H2O <=> Thiamin monophosphate + Orthophosphate (R00615, EC 3.6.1.-). Catalysed by ribosome biogenesis GTPase / thiamine phosphate phosphatase: rsgA.
Thiamine => 4-Amino-5-hydroxymethyl-2-methylpyrimidine + 5-(2-Hydroxyethyl)-4-methylthiazole. Thiamine + H2O <=> 4-Amino-5-hydroxymethyl-2-methylpyrimidine + 5-(2-Hydroxyethyl)-4-methylthiazole + H+ (R02133, EC 3.5.99.2). Catalysed by thiaminase (transcriptional activator TenA): LCN96_00710, LCN96_03615, LCN96_42045.
4-Amino-5-aminomethyl-2-methylpyrimidine => 4-Amino-5-hydroxymethyl-2-methylpyrimidine. 4-Amino-5-aminomethyl-2-methylpyrimidine + H2O <=> 4-Amino-5-hydroxymethyl-2-methylpyrimidine + Ammonia (R09993, EC 3.5.99.2). Catalysed by thiaminase (transcriptional activator TenA): LCN96_00710, LCN96_03615, LCN96_42045.
D-Glyceraldehyde 3-phosphate + Pyruvate => 1-Deoxy-D-xylulose 5-phosphate. Pyruvate + D-Glyceraldehyde 3-phosphate <=> 1-Deoxy-D-xylulose 5-phosphate + CO2 (R05636, EC 2.2.1.7). Catalysed by 1-deoxy-D-xylulose-5-phosphate synthase: dxs (LCN96_41270), LCN96_54675.
[Enzyme]-cysteine + L-Cysteine => [Enzyme]-S-sulfanylcysteine. [Enzyme]-cysteine + L-Cysteine <=> [Enzyme]-S-sulfanylcysteine + L-Alanine (R07460, EC 2.8.1.7). Catalysed by cysteine desulfurase: LCN96_14810, LCN96_17550, LCN96_48065, dndA (LCN96_51220).
